One subsystem of KBase model GCF_000092465.1, a genome-scale metabolic model of Staphylothermus hellenicus DSM 12710: 4 reactions.
The model file names no subsystems; reactions are grouped by the subsystem or pathway that their identifiers have in BiGG, VMH, KEGG or MetaCyc, so a group may be only a fragment of its pathway.

- APS + trdrd => AMP + H+ + Sulfite + trdox in the cytosol. AMP,sulfite:thioredoxin-disulfide oxidoreductase(adenosine-5'-phosphosulfate-forming) (EC 1.8.4.10), no gene assigned. KEGG R07176.
- 3 NADPH + 3 H+ + Sulfite => 3 H2O + 3 NADP + H2S in the cytosol. hydrogen-sulfide:NADP+ oxidoreductase (EC 1.8.1.2, 1.8.2.2), no gene assigned. KEGG R00858.
- H2O2 + Formaldehyde + H+ + H2S => H2O + O2 + MTTL in the cytosol. Methanethiol:oxygen oxidoreductase (EC 1.8.3.4), no gene assigned. KEGG R01851.
- 3-phosphoadenylylsulfate + trdrd => Adenosine 3-5-bisphosphate + H+ + Sulfite + trdox in the cytosol. adenosine 3',5'-bisphosphate,sulfite:oxidized-thioredoxin oxidoreductase (3'-phosphoadenosine-5'-phosphosulfate -forming) (EC 1.8.4.8), no gene assigned. KEGG R02021.

Subsystem: Sulfur metabolism